Organism: Pseudomonas tritici. Proteins placed by automatic annotation (unreviewed entries).

Other members. Genes: HU722_0003285 (A0A8H9YNI9)

Pathway: glycosylphosphatidylinositol-anchor biosynthesis (glycolipid biosynthesis) in Pseudomonas tritici.
